Upstream protein: Fblim1
Organism: Mus musculus (translated from human by orthology)
Modification: phosphorylation
Evidence: text mining, prediction, high-throughput screens or automatic expansion of pathway diagrams; not curated as such by hand; the effect may be indirect
Protein name: Filamin-binding LIM protein 1

Proteins and sites reported downstream:
- Egfr: Tyr1197 [REACH; PMID 22843679]